Reactions with no subsystem in Zygosaccharomyces rouxii (part 9 of 10)
Subsystem of Zygosaccharomyces_rouxii (Yeast-Species-GEMs, models), a genome-scale metabolic model of Zygosaccharomyces rouxii. It holds 1787 reactions and 391 genes.

- cardiolipin (1-16:1, 2-16:1, 3-18:0, 4-16:1) [mitochondrial membrane] => 1.37789 cardiolipin backbone [mitochondrial membrane] + 0.763239 C16:1 chain [cytoplasm] + 0.284483 C18:0 chain [cytoplasm]. cardiolipin (1-16:1, 2-16:1, 3-18:0, 4-16:1) [mitochondrial membrane] SLIME rxn, no gene assigned. NOTES: pseudo-reaction part of the SLIMEr formalism (PR #112); units in mg/gDWh
- cardiolipin (1-16:1, 2-16:1, 3-18:1, 4-16:1) [mitochondrial membrane] => 1.37386 cardiolipin backbone [mitochondrial membrane] + 0.763239 C16:1 chain [cytoplasm] + 0.282467 C18:1 chain [cytoplasm]. cardiolipin (1-16:1, 2-16:1, 3-18:1, 4-16:1) [mitochondrial membrane] SLIME rxn, no gene assigned. NOTES: pseudo-reaction part of the SLIMEr formalism (PR #112); units in mg/gDWh
- cardiolipin (1-16:1, 2-16:1, 3-16:0, 4-18:1) [mitochondrial membrane] => 1.37789 cardiolipin backbone [mitochondrial membrane] + 0.256429 C16:0 chain [cytoplasm] + 0.508826 C16:1 chain [cytoplasm] + 0.282467 C18:1 chain [cytoplasm]. cardiolipin (1-16:1, 2-16:1, 3-16:0, 4-18:1) [mitochondrial membrane] SLIME rxn, no gene assigned. NOTES: pseudo-reaction part of the SLIMEr formalism (PR #112); units in mg/gDWh
- cardiolipin (1-16:1, 2-16:1, 3-16:1, 4-18:1) [mitochondrial membrane] => 1.37386 cardiolipin backbone [mitochondrial membrane] + 0.763239 C16:1 chain [cytoplasm] + 0.282467 C18:1 chain [cytoplasm]. cardiolipin (1-16:1, 2-16:1, 3-16:1, 4-18:1) [mitochondrial membrane] SLIME rxn, no gene assigned. NOTES: pseudo-reaction part of the SLIMEr formalism (PR #112); units in mg/gDWh
- cardiolipin (1-18:0, 2-16:1, 3-16:0, 4-16:1) [mitochondrial membrane] => 1.37991 cardiolipin backbone [mitochondrial membrane] + 0.256429 C16:0 chain [cytoplasm] + 0.508826 C16:1 chain [cytoplasm] + 0.284483 C18:0 chain [cytoplasm]. cardiolipin (1-18:0, 2-16:1, 3-16:0, 4-16:1) [mitochondrial membrane] SLIME rxn, no gene assigned. NOTES: pseudo-reaction part of the SLIMEr formalism (PR #112); units in mg/gDWh
- cardiolipin (1-18:0, 2-16:1, 3-16:1, 4-16:1) [mitochondrial membrane] => 1.37587 cardiolipin backbone [mitochondrial membrane] + 0.763239 C16:1 chain [cytoplasm] + 0.284483 C18:0 chain [cytoplasm]. cardiolipin (1-18:0, 2-16:1, 3-16:1, 4-16:1) [mitochondrial membrane] SLIME rxn, no gene assigned. NOTES: pseudo-reaction part of the SLIMEr formalism (PR #112); units in mg/gDWh
- cardiolipin (1-18:0, 2-16:1, 3-18:0, 4-16:1) [mitochondrial membrane] => 1.40796 cardiolipin backbone [mitochondrial membrane] + 0.508826 C16:1 chain [cytoplasm] + 0.568965 C18:0 chain [cytoplasm]. cardiolipin (1-18:0, 2-16:1, 3-18:0, 4-16:1) [mitochondrial membrane] SLIME rxn, no gene assigned. NOTES: pseudo-reaction part of the SLIMEr formalism (PR #112); units in mg/gDWh
- cardiolipin (1-18:0, 2-16:1, 3-18:1, 4-16:1) [mitochondrial membrane] => 1.40393 cardiolipin backbone [mitochondrial membrane] + 0.508826 C16:1 chain [cytoplasm] + 0.284483 C18:0 chain [cytoplasm] + 0.282467 C18:1 chain [cytoplasm]. cardiolipin (1-18:0, 2-16:1, 3-18:1, 4-16:1) [mitochondrial membrane] SLIME rxn, no gene assigned. NOTES: pseudo-reaction part of the SLIMEr formalism (PR #112); units in mg/gDWh
- cardiolipin (1-18:0, 2-16:1, 3-16:0, 4-18:1) [mitochondrial membrane] => 1.40796 cardiolipin backbone [mitochondrial membrane] + 0.256429 C16:0 chain [cytoplasm] + 0.254413 C16:1 chain [cytoplasm] + 0.284483 C18:0 chain [cytoplasm] + 0.282467 C18:1 chain [cytoplasm]. cardiolipin (1-18:0, 2-16:1, 3-16:0, 4-18:1) [mitochondrial membrane] SLIME rxn, no gene assigned. NOTES: pseudo-reaction part of the SLIMEr formalism (PR #112); units in mg/gDWh
- cardiolipin (1-18:0, 2-16:1, 3-16:1, 4-18:1) [mitochondrial membrane] => 1.40393 cardiolipin backbone [mitochondrial membrane] + 0.508826 C16:1 chain [cytoplasm] + 0.284483 C18:0 chain [cytoplasm] + 0.282467 C18:1 chain [cytoplasm]. cardiolipin (1-18:0, 2-16:1, 3-16:1, 4-18:1) [mitochondrial membrane] SLIME rxn, no gene assigned. NOTES: pseudo-reaction part of the SLIMEr formalism (PR #112); units in mg/gDWh
- cardiolipin (1-18:1, 2-16:1, 3-16:0, 4-16:1) [mitochondrial membrane] => 1.37789 cardiolipin backbone [mitochondrial membrane] + 0.256429 C16:0 chain [cytoplasm] + 0.508826 C16:1 chain [cytoplasm] + 0.282467 C18:1 chain [cytoplasm]. cardiolipin (1-18:1, 2-16:1, 3-16:0, 4-16:1) [mitochondrial membrane] SLIME rxn, no gene assigned. NOTES: pseudo-reaction part of the SLIMEr formalism (PR #112); units in mg/gDWh
- cardiolipin (1-18:1, 2-16:1, 3-16:1, 4-16:1) [mitochondrial membrane] => 1.37386 cardiolipin backbone [mitochondrial membrane] + 0.763239 C16:1 chain [cytoplasm] + 0.282467 C18:1 chain [cytoplasm]. cardiolipin (1-18:1, 2-16:1, 3-16:1, 4-16:1) [mitochondrial membrane] SLIME rxn, no gene assigned. NOTES: pseudo-reaction part of the SLIMEr formalism (PR #112); units in mg/gDWh
- cardiolipin (1-18:1, 2-16:1, 3-18:0, 4-16:1) [mitochondrial membrane] => 1.40594 cardiolipin backbone [mitochondrial membrane] + 0.508826 C16:1 chain [cytoplasm] + 0.284483 C18:0 chain [cytoplasm] + 0.282467 C18:1 chain [cytoplasm]. cardiolipin (1-18:1, 2-16:1, 3-18:0, 4-16:1) [mitochondrial membrane] SLIME rxn, no gene assigned. NOTES: pseudo-reaction part of the SLIMEr formalism (PR #112); units in mg/gDWh
- cardiolipin (1-18:1, 2-16:1, 3-18:1, 4-16:1) [mitochondrial membrane] => 1.40191 cardiolipin backbone [mitochondrial membrane] + 0.508826 C16:1 chain [cytoplasm] + 0.564934 C18:1 chain [cytoplasm]. cardiolipin (1-18:1, 2-16:1, 3-18:1, 4-16:1) [mitochondrial membrane] SLIME rxn, no gene assigned. NOTES: pseudo-reaction part of the SLIMEr formalism (PR #112); units in mg/gDWh
- cardiolipin (1-18:1, 2-16:1, 3-16:0, 4-18:1) [mitochondrial membrane] => 1.40594 cardiolipin backbone [mitochondrial membrane] + 0.256429 C16:0 chain [cytoplasm] + 0.254413 C16:1 chain [cytoplasm] + 0.564934 C18:1 chain [cytoplasm]. cardiolipin (1-18:1, 2-16:1, 3-16:0, 4-18:1) [mitochondrial membrane] SLIME rxn, no gene assigned. NOTES: pseudo-reaction part of the SLIMEr formalism (PR #112); units in mg/gDWh
- cardiolipin (1-18:1, 2-16:1, 3-16:1, 4-18:1) [mitochondrial membrane] => 1.40191 cardiolipin backbone [mitochondrial membrane] + 0.508826 C16:1 chain [cytoplasm] + 0.564934 C18:1 chain [cytoplasm]. cardiolipin (1-18:1, 2-16:1, 3-16:1, 4-18:1) [mitochondrial membrane] SLIME rxn, no gene assigned. NOTES: pseudo-reaction part of the SLIMEr formalism (PR #112); units in mg/gDWh
- cardiolipin (1-16:0, 2-18:1, 3-16:0, 4-16:1) [mitochondrial membrane] => 1.37991 cardiolipin backbone [mitochondrial membrane] + 0.512858 C16:0 chain [cytoplasm] + 0.254413 C16:1 chain [cytoplasm] + 0.282467 C18:1 chain [cytoplasm]. cardiolipin (1-16:0, 2-18:1, 3-16:0, 4-16:1) [mitochondrial membrane] SLIME rxn, no gene assigned. NOTES: pseudo-reaction part of the SLIMEr formalism (PR #112); units in mg/gDWh
- cardiolipin (1-16:0, 2-18:1, 3-16:1, 4-16:1) [mitochondrial membrane] => 1.37587 cardiolipin backbone [mitochondrial membrane] + 0.256429 C16:0 chain [cytoplasm] + 0.508826 C16:1 chain [cytoplasm] + 0.282467 C18:1 chain [cytoplasm]. cardiolipin (1-16:0, 2-18:1, 3-16:1, 4-16:1) [mitochondrial membrane] SLIME rxn, no gene assigned. NOTES: pseudo-reaction part of the SLIMEr formalism (PR #112); units in mg/gDWh
- cardiolipin (1-16:0, 2-18:1, 3-18:0, 4-16:1) [mitochondrial membrane] => 1.40796 cardiolipin backbone [mitochondrial membrane] + 0.256429 C16:0 chain [cytoplasm] + 0.254413 C16:1 chain [cytoplasm] + 0.284483 C18:0 chain [cytoplasm] + 0.282467 C18:1 chain [cytoplasm]. cardiolipin (1-16:0, 2-18:1, 3-18:0, 4-16:1) [mitochondrial membrane] SLIME rxn, no gene assigned. NOTES: pseudo-reaction part of the SLIMEr formalism (PR #112); units in mg/gDWh
- cardiolipin (1-16:0, 2-18:1, 3-18:1, 4-16:1) [mitochondrial membrane] => 1.40393 cardiolipin backbone [mitochondrial membrane] + 0.256429 C16:0 chain [cytoplasm] + 0.254413 C16:1 chain [cytoplasm] + 0.564934 C18:1 chain [cytoplasm]. cardiolipin (1-16:0, 2-18:1, 3-18:1, 4-16:1) [mitochondrial membrane] SLIME rxn, no gene assigned. NOTES: pseudo-reaction part of the SLIMEr formalism (PR #112); units in mg/gDWh
- cardiolipin (1-16:0, 2-18:1, 3-16:0, 4-18:1) [mitochondrial membrane] => 1.40796 cardiolipin backbone [mitochondrial membrane] + 0.512858 C16:0 chain [cytoplasm] + 0.564934 C18:1 chain [cytoplasm]. cardiolipin (1-16:0, 2-18:1, 3-16:0, 4-18:1) [mitochondrial membrane] SLIME rxn, no gene assigned. NOTES: pseudo-reaction part of the SLIMEr formalism (PR #112); units in mg/gDWh
- cardiolipin (1-16:0, 2-18:1, 3-16:1, 4-18:1) [mitochondrial membrane] => 1.40393 cardiolipin backbone [mitochondrial membrane] + 0.256429 C16:0 chain [cytoplasm] + 0.254413 C16:1 chain [cytoplasm] + 0.564934 C18:1 chain [cytoplasm]. cardiolipin (1-16:0, 2-18:1, 3-16:1, 4-18:1) [mitochondrial membrane] SLIME rxn, no gene assigned. NOTES: pseudo-reaction part of the SLIMEr formalism (PR #112); units in mg/gDWh
- cardiolipin (1-16:1, 2-18:1, 3-16:0, 4-16:1) [mitochondrial membrane] => 1.37789 cardiolipin backbone [mitochondrial membrane] + 0.256429 C16:0 chain [cytoplasm] + 0.508826 C16:1 chain [cytoplasm] + 0.282467 C18:1 chain [cytoplasm]. cardiolipin (1-16:1, 2-18:1, 3-16:0, 4-16:1) [mitochondrial membrane] SLIME rxn, no gene assigned. NOTES: pseudo-reaction part of the SLIMEr formalism (PR #112); units in mg/gDWh
- cardiolipin (1-16:1, 2-18:1, 3-16:1, 4-16:1) [mitochondrial membrane] => 1.37386 cardiolipin backbone [mitochondrial membrane] + 0.763239 C16:1 chain [cytoplasm] + 0.282467 C18:1 chain [cytoplasm]. cardiolipin (1-16:1, 2-18:1, 3-16:1, 4-16:1) [mitochondrial membrane] SLIME rxn, no gene assigned. NOTES: pseudo-reaction part of the SLIMEr formalism (PR #112); units in mg/gDWh
- cardiolipin (1-16:1, 2-18:1, 3-18:0, 4-16:1) [mitochondrial membrane] => 1.40594 cardiolipin backbone [mitochondrial membrane] + 0.508826 C16:1 chain [cytoplasm] + 0.284483 C18:0 chain [cytoplasm] + 0.282467 C18:1 chain [cytoplasm]. cardiolipin (1-16:1, 2-18:1, 3-18:0, 4-16:1) [mitochondrial membrane] SLIME rxn, no gene assigned. NOTES: pseudo-reaction part of the SLIMEr formalism (PR #112); units in mg/gDWh
- cardiolipin (1-16:1, 2-18:1, 3-18:1, 4-16:1) [mitochondrial membrane] => 1.40191 cardiolipin backbone [mitochondrial membrane] + 0.508826 C16:1 chain [cytoplasm] + 0.564934 C18:1 chain [cytoplasm]. cardiolipin (1-16:1, 2-18:1, 3-18:1, 4-16:1) [mitochondrial membrane] SLIME rxn, no gene assigned. NOTES: pseudo-reaction part of the SLIMEr formalism (PR #112); units in mg/gDWh
- cardiolipin (1-16:1, 2-18:1, 3-16:0, 4-18:1) [mitochondrial membrane] => 1.40594 cardiolipin backbone [mitochondrial membrane] + 0.256429 C16:0 chain [cytoplasm] + 0.254413 C16:1 chain [cytoplasm] + 0.564934 C18:1 chain [cytoplasm]. cardiolipin (1-16:1, 2-18:1, 3-16:0, 4-18:1) [mitochondrial membrane] SLIME rxn, no gene assigned. NOTES: pseudo-reaction part of the SLIMEr formalism (PR #112); units in mg/gDWh
- cardiolipin (1-16:1, 2-18:1, 3-16:1, 4-18:1) [mitochondrial membrane] => 1.40191 cardiolipin backbone [mitochondrial membrane] + 0.508826 C16:1 chain [cytoplasm] + 0.564934 C18:1 chain [cytoplasm]. cardiolipin (1-16:1, 2-18:1, 3-16:1, 4-18:1) [mitochondrial membrane] SLIME rxn, no gene assigned. NOTES: pseudo-reaction part of the SLIMEr formalism (PR #112); units in mg/gDWh
- cardiolipin (1-18:1, 2-18:1, 3-16:0, 4-16:1) [mitochondrial membrane] => 1.40594 cardiolipin backbone [mitochondrial membrane] + 0.256429 C16:0 chain [cytoplasm] + 0.254413 C16:1 chain [cytoplasm] + 0.564934 C18:1 chain [cytoplasm]. cardiolipin (1-18:1, 2-18:1, 3-16:0, 4-16:1) [mitochondrial membrane] SLIME rxn, no gene assigned. NOTES: pseudo-reaction part of the SLIMEr formalism (PR #112); units in mg/gDWh
- cardiolipin (1-18:1, 2-18:1, 3-16:1, 4-16:1) [mitochondrial membrane] => 1.40191 cardiolipin backbone [mitochondrial membrane] + 0.508826 C16:1 chain [cytoplasm] + 0.564934 C18:1 chain [cytoplasm]. cardiolipin (1-18:1, 2-18:1, 3-16:1, 4-16:1) [mitochondrial membrane] SLIME rxn, no gene assigned. NOTES: pseudo-reaction part of the SLIMEr formalism (PR #112); units in mg/gDWh
- cardiolipin (1-18:1, 2-18:1, 3-18:0, 4-16:1) [mitochondrial membrane] => 1.434 cardiolipin backbone [mitochondrial membrane] + 0.254413 C16:1 chain [cytoplasm] + 0.284483 C18:0 chain [cytoplasm] + 0.564934 C18:1 chain [cytoplasm]. cardiolipin (1-18:1, 2-18:1, 3-18:0, 4-16:1) [mitochondrial membrane] SLIME rxn, no gene assigned. NOTES: pseudo-reaction part of the SLIMEr formalism (PR #112); units in mg/gDWh
- cardiolipin (1-18:1, 2-18:1, 3-18:1, 4-16:1) [mitochondrial membrane] => 1.42997 cardiolipin backbone [mitochondrial membrane] + 0.254413 C16:1 chain [cytoplasm] + 0.8474 C18:1 chain [cytoplasm]. cardiolipin (1-18:1, 2-18:1, 3-18:1, 4-16:1) [mitochondrial membrane] SLIME rxn, no gene assigned. NOTES: pseudo-reaction part of the SLIMEr formalism (PR #112); units in mg/gDWh
- cardiolipin (1-18:1, 2-18:1, 3-16:0, 4-18:1) [mitochondrial membrane] => 1.434 cardiolipin backbone [mitochondrial membrane] + 0.256429 C16:0 chain [cytoplasm] + 0.8474 C18:1 chain [cytoplasm]. cardiolipin (1-18:1, 2-18:1, 3-16:0, 4-18:1) [mitochondrial membrane] SLIME rxn, no gene assigned. NOTES: pseudo-reaction part of the SLIMEr formalism (PR #112); units in mg/gDWh
- cardiolipin (1-18:1, 2-18:1, 3-16:1, 4-18:1) [mitochondrial membrane] => 1.42997 cardiolipin backbone [mitochondrial membrane] + 0.254413 C16:1 chain [cytoplasm] + 0.8474 C18:1 chain [cytoplasm]. cardiolipin (1-18:1, 2-18:1, 3-16:1, 4-18:1) [mitochondrial membrane] SLIME rxn, no gene assigned. NOTES: pseudo-reaction part of the SLIMEr formalism (PR #112); units in mg/gDWh
- cardiolipin (1-16:0, 2-16:1, 3-18:1, 4-18:1) [mitochondrial membrane] => 1.40393 cardiolipin backbone [mitochondrial membrane] + 0.256429 C16:0 chain [cytoplasm] + 0.254413 C16:1 chain [cytoplasm] + 0.564934 C18:1 chain [cytoplasm]. cardiolipin (1-16:0, 2-16:1, 3-18:1, 4-18:1) [mitochondrial membrane] SLIME rxn, no gene assigned. NOTES: pseudo-reaction part of the SLIMEr formalism (PR #112); units in mg/gDWh
- cardiolipin (1-16:1, 2-16:1, 3-18:1, 4-18:1) [mitochondrial membrane] => 1.40191 cardiolipin backbone [mitochondrial membrane] + 0.508826 C16:1 chain [cytoplasm] + 0.564934 C18:1 chain [cytoplasm]. cardiolipin (1-16:1, 2-16:1, 3-18:1, 4-18:1) [mitochondrial membrane] SLIME rxn, no gene assigned. NOTES: pseudo-reaction part of the SLIMEr formalism (PR #112); units in mg/gDWh
- cardiolipin (1-18:0, 2-16:1, 3-18:1, 4-18:1) [mitochondrial membrane] => 1.43198 cardiolipin backbone [mitochondrial membrane] + 0.254413 C16:1 chain [cytoplasm] + 0.284483 C18:0 chain [cytoplasm] + 0.564934 C18:1 chain [cytoplasm]. cardiolipin (1-18:0, 2-16:1, 3-18:1, 4-18:1) [mitochondrial membrane] SLIME rxn, no gene assigned. NOTES: pseudo-reaction part of the SLIMEr formalism (PR #112); units in mg/gDWh
- cardiolipin (1-18:1, 2-16:1, 3-18:1, 4-18:1) [mitochondrial membrane] => 1.42997 cardiolipin backbone [mitochondrial membrane] + 0.254413 C16:1 chain [cytoplasm] + 0.8474 C18:1 chain [cytoplasm]. cardiolipin (1-18:1, 2-16:1, 3-18:1, 4-18:1) [mitochondrial membrane] SLIME rxn, no gene assigned. NOTES: pseudo-reaction part of the SLIMEr formalism (PR #112); units in mg/gDWh
- cardiolipin (1-16:0, 2-18:1, 3-18:1, 4-18:1) [mitochondrial membrane] => 1.43198 cardiolipin backbone [mitochondrial membrane] + 0.256429 C16:0 chain [cytoplasm] + 0.8474 C18:1 chain [cytoplasm]. cardiolipin (1-16:0, 2-18:1, 3-18:1, 4-18:1) [mitochondrial membrane] SLIME rxn, no gene assigned. NOTES: pseudo-reaction part of the SLIMEr formalism (PR #112); units in mg/gDWh
- cardiolipin (1-16:1, 2-18:1, 3-18:1, 4-18:1) [mitochondrial membrane] => 1.42997 cardiolipin backbone [mitochondrial membrane] + 0.254413 C16:1 chain [cytoplasm] + 0.8474 C18:1 chain [cytoplasm]. cardiolipin (1-16:1, 2-18:1, 3-18:1, 4-18:1) [mitochondrial membrane] SLIME rxn, no gene assigned. NOTES: pseudo-reaction part of the SLIMEr formalism (PR #112); units in mg/gDWh
- Cytochrome c <=> ferroheme b + Apocytochrome c in the mitochondrion. Cytochrome c apocytochrome-c-lyase (EC 4.4.1.17, 4.4.1.-), encoded by CYC3 or CYT2. NOTES: added after new annotation (PR #142)
- (R)-acetoin + NAD <=> H+ + NADH + diacetyl in the cytoplasm. (R)-Acetoin:NAD+ oxidoreductase (EC 1.1.1.303), encoded by BDH2. NOTES: added after new annotation (PR #142)
- H2O + ADP-D-ribose 1''-phosphate <=> phosphate + ADP-ribose in the cytoplasm. ADP-ribose 1''-phosphate phosphatase (EC 3.1.3.84) (EC 3.2.2.-) ([Protein ADP-ribosylglutamate] hydrolase), encoded by POA1 or YMR087W. NOTES: added after new annotation (PR #142)
- H2O + ADP-ribose <=> AMP + 2 H+ + D-ribofuranose 5-phosphate in the cytoplasm. ADP-ribose pyrophosphatase (EC 3.6.1.13) (ADP-ribose diphosphatase) (ADP-ribose phosphohydrolase) (Adenosine diphosphoribose pyrophosphatase) (ADPR-PPase), encoded by YSA1. NOTES: added after new annotation (PR #142)
- ADP-ribose [cytoplasm] <=> ADP-ribose [nucleus]. ADP-ribose transport, no gene assigned. NOTES: added after Gapfilling (PR #185); MNXR95481
- ATP + CoA + Oxalate <=> AMP + diphosphate + Oxalyl-CoA in the peroxisome. oxalate:CoA ligase (AMP-forming) (EC 6.-.-.-), encoded by PCS60. NOTES: added after new annotation (PR #142)
- cholesterol [endoplasmic reticulum] <=> cholesterol [endoplasmic reticulum membrane]. Probable ATP-dependent permease, encoded by ADP1. NOTES: added after new annotation (PR #142)
- NAD + 3-chlorobenzyl alcohol <=> H+ + NADH + 3-chlorobenzaldehyde in the cytoplasm. Putative aryl-alcohol dehydrogenase AAD3 (EC 1.1.1.-), encoded by AAD4 or AAD10 or AAD14 or ZYRO0A00286g. NOTES: added after new annotation (PR #142)
- NAD + 3-hydroxybenzyl alcohol <=> H+ + NADH + 3-hydroxybenzaldehyde in the cytoplasm. Putative aryl-alcohol dehydrogenase AAD3 (EC 1.1.1.-), encoded by AAD4 or AAD10 or AAD14 or ZYRO0A00286g. NOTES: added after new annotation (PR #142)
- NAD + 3-methylbenzyl alcohol <=> H+ + NADH + 3-methylbenzaldehyde in the cytoplasm. Putative aryl-alcohol dehydrogenase AAD3 (EC 1.1.1.-), encoded by AAD4 or AAD10 or AAD14 or ZYRO0A00286g. NOTES: added after new annotation (PR #142)
- NAD + 4-isopropylbenzyl alcohol <=> H+ + NADH + p-cumic aldehyde in the cytoplasm. Putative aryl-alcohol dehydrogenase AAD3 (EC 1.1.1.-), encoded by AAD4 or AAD10 or AAD14 or ZYRO0A00286g. NOTES: added after new annotation (PR #142)
- NAD + 4-methylbenzyl alcohol <=> H+ + NADH + 4-methylbenzaldehyde in the cytoplasm. Putative aryl-alcohol dehydrogenase AAD3 (EC 1.1.1.-), encoded by AAD4 or AAD10 or AAD14 or ZYRO0A00286g. NOTES: added after new annotation (PR #142)
- NAD + benzyl alcohol <=> H+ + NADH + benzaldehyde in the cytoplasm. Benzyl alcohol:NAD+ oxidoreductase (EC 1.1.1.-), encoded by AAD4 or AAD10 or AAD14 or ZYRO0A00286g. NOTES: added after new annotation (PR #142)
- NAD + Mannitol <=> D-fructose + H+ + NADH in the cytoplasm. D-Mannitol:NAD+ 2-oxidoreductase (EC 1.1.1.-), encoded by DSF1 or ZYRO0G22440g or ZYRO0A11902g. NOTES: added after new annotation (PR #142)
- D-fructose [cytoplasm] <=> D-fructose [vacuole]. Probable metabolite transport protein YBR241C, encoded by ZYRO0G21648g. NOTES: added after new annotation (PR #142)
- ATP + D-fructose => ADP + H+ + beta-D-Fructose 6-phosphate in the cytoplasm. ATP:D-fructose 6-phosphotransferase (EC 2.7.1.1), encoded by YLR446W. NOTES: added after new annotation (PR #142)
- ATP + beta-D-Fructose 6-phosphate => ADP + beta-D-fructose 2,6-bisphosphate + H+ in the cytoplasm. ATP:D-fructose-6-phosphate 2-phosphotransferase (EC 2.7.1.105, 3.1.3.46), encoded by ZYRO0A12628g. NOTES: added after new annotation (PR #142)
- H2O + sucrose <=> D-fructose + D-glucose in the cytoplasm. sucrose glucohydrolase (EC 3.2.1.10), encoded by IMA2. NOTES: added after new annotation (PR #142)
- D-glucose [cytoplasm] <=> D-glucose [vacuole]. glucose transport, vacuolar, encoded by ZYRO0G21648g.
- ATP + D-glucose => ADP + D-glucose 6-phosphate in the cytoplasm. ATP:D-glucose 6-phosphotransferase (EC 2.7.1.1), encoded by ZYRO0F17864g. NOTES: added after new annotation (PR #142)
- D-glucose 6-phosphate [extracellular] <=> D-glucose 6-phosphate [cytoplasm]. D-glucose 6-phosphate transport, no gene assigned. NOTES: added after the Biolog update (PR #149); bigg:EX_g6p_e;D-glucose 6-phosphate_P Source
- H2O + Isomaltose <=> D-glucose + alpha-D-Glucose in the cytoplasm. Isomaltose 6-alpha-D-glucanohydrolase (EC 3.2.1.10), encoded by IMA2. NOTES: added after new annotation (PR #142)
- 2 H2O + Dextrin <=> 2 D-glucose in the cytoplasm. Dextrin 6-alpha-D-glucanohydrolase (EC 3.2.1.10), encoded by IMA2. NOTES: added after new annotation (PR #142)
- H2O + methyl alpha-D-glucopyranoside <=> D-glucose + methanol in the cytoplasm. beta-glucosidase (methyl-alpha-D-glucoside) (EC 3.2.1.21), no gene assigned. NOTES: added after the Biolog update (PR #149); seed:rxn09978;methyl alpha-D-glucopyranoside_C Source
- methanol [cytoplasm] => methanol [extracellular]. Methanol diffusion, no gene assigned. NOTES: added after the Biolog update (PR #149); rhea:34871;methyl alpha-D-glucopyranoside_C Source
- ATP + alpha-D-Glucose => ADP + H+ + alpha-D-Glucose 6-phosphate in the cytoplasm. ATP:alpha-D-glucose 6-phosphotransferase (EC 2.7.1.1), encoded by YLR446W. NOTES: added after new annotation (PR #142)
- alpha-D-Glucose 6-phosphate <=> beta-D-Glucose 6-phosphate in the cytoplasm. alpha-D-Glucose 6-phosphate ketol-isomerase (EC 5.1.3.15), encoded by ZYRO0G02794g. NOTES: added after new annotation (PR #142)
- H2O + Starch <=> 2 alpha-D-Glucose in the cytoplasm. Oligo-1,6-glucosidase IMA2 (EC 3.2.1.10) (Alpha-glucosidase) (Isomaltase 2), encoded by IMA2. NOTES: added after new annotation (PR #142)
- 4a-Hydroxytetrahydrobiopterin <=> H2O + Dihydrobiopterin in the mitochondrion. 4a-hydroxytetrahydrobiopterin hydro-lyase (EC 4.2.1.96), encoded by YHL018W. NOTES: added after new annotation (PR #142)
- 2 H+ + 2 superoxide <=> hydrogen peroxide + oxygen in the mitochondrion. superoxide:superoxide oxidoreductase (EC 1.15.1.1), encoded by SOD2. NOTES: added after new annotation (PR #142)
- H2O + 2-deoxy-D-glucose 6-phosphate <=> phosphate + 2-deoxy-D-glucose in the cytoplasm. 2-Deoxy-D-glucose 6-phosphate phosphohydrolase (EC 3.1.3.68), encoded by DOG2 or DOG1. NOTES: added after new annotation (PR #142)
- Zn(2+) [mitochondrion] <=> Zn(2+) [vacuole]. Zinc transporter YKE4, encoded by ZYRO0F12606g or COT1. NOTES: added after new annotation (PR #142)
- NADH + 2 Ferricytochrome b5 <=> H+ + NAD + 2 Ferrocytochrome b5 in the endoplasmic reticulum. NADH:ferricytochrome-b5 oxidoreductase (EC 1.6.2.2), encoded by CBR1 or ZYRO0A00814g. NOTES: added after new annotation (PR #142)
- NADH + 2 Ferricytochrome b5 <=> H+ + NAD + 2 Ferrocytochrome b5 in the mitochondrion. NADH-cytochrome b5 reductase 1 (EC 1.6.2.2) (Microsomal cytochrome b reductase) (P35), encoded by CBR1 or MCR1 or ZYRO0A00814g. NOTES: added after new annotation (PR #142)
- ATP + 2 H2O + 5-oxo-L-proline => ADP + H+ + L-glutamate + phosphate in the cytoplasm. 5-oxo-L-proline amidohydrolase (ATP-hydrolysing) (EC 3.5.2.9), encoded by ZYRO0G00330g. NOTES: added after new annotation (PR #142)
- H2O + 4-nitrophenyl phosphate <=> H+ + phosphate + 4-nitrophenol in the cytoplasm. 4-nitrophenyl phosphate phosphohydrolase (EC 3.1.3.41), encoded by PHO13. NOTES: added after new annotation (PR #142)
- ATP + alpha-D-Galactose => ADP + alpha-D-galactose 1-phosphate + H+ in the cytoplasm. ATP:alpha-D-galactose 1-phosphotransferase, encoded by GAL3. NOTES: added after new annotation (PR #142)
- H2O + 3-hydroxy-2-methylpropanoyl-CoA <=> CoA + H+ + 3-hydroxy-2-methylpropanoate in the mitochondrion. 3-Hydroxy-2-methylpropanoyl-CoA hydrolase (EC 3.1.2.4), encoded by EHD3. NOTES: added after new annotation (PR #142)
- ATP [cytoplasm] + H2O [cytoplasm] + sodium [cytoplasm] => ADP [cytoplasm] + H+ [cytoplasm] + phosphate [cytoplasm] + sodium [extracellular]. Sodium transport ATPase 5 (EC 3.6.3.7), encoded by ENA5 or ENA2 or TRM7. NOTES: added after new annotation (PR #142)
- ATP [cytoplasm] + H2O [cytoplasm] + sterols [extracellular] <=> ADP [cytoplasm] + H+ [cytoplasm] + phosphate [cytoplasm] + sterols [cytoplasm]. Broad-range acid phosphatase DET1 (EC 3.1.3.-) (Decreased ergosterol transport protein 1), encoded by ZYRO0B05588g. NOTES: added after new annotation (PR #142)
- UDP-N-acetyl-alpha-D-glucosamine + 1-phosphatidyl-1D-myo-inositol <=> H+ + UDP + G00143 in the endoplasmic reticulum. Phosphatidylinositol N-acetylglucosaminyltransferase subunit GPI19 (GPI-GlcNAc transferase complex subunit GPI19) (GPI-GnT subunit GPI19) (EC 2.4.1.198), encoded by GPI19 and GPI1 and GPI15 and GPI2 and SPT14 and ERI1. NOTES: added after new annotation (PR #142)
- GDP-alpha-D-mannose + G00003 <=> H+ + GDP + G00004 in the endoplasmic reticulum. Alpha-1,3/1,6-mannosyltransferase ALG2 (EC 2.4.1.132) (EC 2.4.1.257) (Asparagine-linked glycosylation protein 2) (GDP-Man:Man(1)GlcNAc(2)-PP-Dol alpha-1,3-mannosyltransferase) (GDP-Man:Man(1)GlcNAc(2)-PP-dolichol mannosyltransferase) (GDP-Man:Man(2)GlcNAc(2)-PP-Dol alpha-1,6-mannosyltransferase), encoded by ALG2. NOTES: added after new annotation (PR #142)
- GDP-alpha-D-mannose + G00004 <=> H+ + GDP + G00005 in the endoplasmic reticulum. GDP-D-mannose:D-Man-alpha-(1->3)-D-Man-beta-(1->4)-D-GlcNAc-beta-(1->4)-D-GlcNAc-diphosphodolichol alpha-6-mannosyltransferase (EC 2.4.1.132, 2.4.1.257), encoded by ALG2. NOTES: added after new annotation (PR #142)
- 2 GDP-alpha-D-mannose + G00005 <=> 2 H+ + 2 GDP + G10526 in the endoplasmic reticulum. GDP-mannose:glycolipid 1,2-alpha-D-mannosyltransferase (EC 2.4.1.131), encoded by ALG11. NOTES: added after new annotation (PR #142)
- 2 GDP-alpha-D-mannose + G10526 <=> 2 H+ + 2 GDP + G00006 in the endoplasmic reticulum. GDP-mannose:glycolipid 1,2-alpha-D-mannosyltransferase (EC 2.4.1.131), encoded by ALG11. NOTES: added after new annotation (PR #142)
- H2O + 2-O-(6-phospho-alpha-D-mannosyl)-D-glycerate => D-mannose 6-phosphate + D-Glycerate in the vacuole. 2-O-(6-phospho-alpha-D-mannosyl)-D-glycerate 6-phosphomannohydrolase (EC 3.2.1.24), encoded by AMS1. NOTES: added after new annotation (PR #142)
- D-mannose 6-phosphate [cytoplasm] <=> D-mannose 6-phosphate [vacuole]. D-mannose 6-phosphate transport, no gene assigned. NOTES: added after Gapfilling (PR #185); MNXR101385
- H2O + alpha-D-mannoside => alpha-D-mannopyranose + non glycosylated sugar acceptor in the vacuole. Alpha-mannosidase (EC 3.2.1.24) (Alpha-D-mannoside mannohydrolase), encoded by AMS1. NOTES: added after new annotation (PR #142)
- NADH + 2 oxygen + 2 nitric oxide => H+ + NAD + 2 nitrate in the cytoplasm. nitric oxide, NADPH2:oxygen oxidoreductase (EC 1.14.12.17), encoded by YHB1. NOTES: added after new annotation (PR #142)
- NADPH + 2 oxygen + 2 nitric oxide => H+ + NADP(+) + 2 nitrate in the cytoplasm. Flavohemoprotein (EC 1.14.12.17) (Flavohemoglobin) (Hemoglobin-like protein) (Nitric oxide dioxygenase) (NO oxygenase) (NOD), encoded by YHB1. NOTES: added after new annotation (PR #142)
- ATP + H+ + (R)-Lipoate => diphosphate + Lipoyl-AMP in the cytoplasm. Putative lipoate-protein ligase A (EC 6.3.1.20) (Altered inheritance rate of mitochondria protein 22), encoded by AIM22. NOTES: added after new annotation (PR #142)
- ATP + (R)-Lipoate + Apoprotein => AMP + diphosphate + Protein N6-(lipoyl)lysine in the cytoplasm. [lipoyl-carrier protein]-L-lysine:lipoate ligase (AMP-forming) (EC 6.3.1.20), encoded by AIM22. NOTES: added after new annotation (PR #142)
- 2 H+ + 2 superoxide <=> hydrogen peroxide + oxygen in the cytoplasm. superoxide:superoxide oxidoreductase (EC 1.15.1.1), encoded by SOD1. NOTES: added after new annotation (PR #142)
- Acyl-CoA + 1-acyl-sn-glycerol 3-phosphate <=> CoA + 1,2-diacyl-sn-glycerol 3-phosphate in the endoplasmic reticulum. acyl-CoA:sn-glycerol-3-phosphate 1-O-acyltransferase (EC 2.3.1.51), encoded by LOA1. NOTES: added after new annotation (PR #142)
- ammonium + ATP + Peptide diphthine => AMP + diphosphate + H+ + Peptide diphthamide in the cytoplasm. diphthine:ammonia ligase (AMP-forming) (EC 6.3.1.14), encoded by DPH6. NOTES: added after new annotation (PR #142)
- ATP + beta-D-Glucose => ADP + H+ + beta-D-Glucose 6-phosphate in the cytoplasm. ATP:beta-D-glucose 6-phosphotransferase (EC 2.7.1.1), encoded by YLR446W. NOTES: added after new annotation (PR #142)
- ATP + beta-D-Fructose => ADP + H+ + beta-D-Fructose 6-phosphate in the cytoplasm. ATP:D-fructose 6-phosphotransferase (EC 2.7.1.1), encoded by YLR446W. NOTES: added after new annotation (PR #142)
- H2O [endoplasmic reticulum membrane] + ATP [endoplasmic reticulum membrane] + phospholipid [endoplasmic reticulum membrane] => H+ [endoplasmic reticulum membrane] + phosphate [endoplasmic reticulum membrane] + phospholipid [Golgi membrane] + ADP [endoplasmic reticulum membrane]. Probable phospholipid-transporting ATPase DNF3 (EC 3.6.3.1) (Aminophospholipid translocase) (APT) (Phospholipid translocase) (PLT), encoded by DNF3. NOTES: added after new annotation (PR #142)
- S-sulfanyl-[L-cysteine desulfurase] + [disordered-form [Fe-S] cluster scaffold protein] => S-sulfanyl-[cysteine desulfurase]-[disordered-form scaffold protein] complex in the mitochondrion. Iron sulfur cluster assembly protein 2, mitochondrial (Iron sulfur cluster scaffold protein 2), encoded by ISU2 or ISU1. NOTES: added after new annotation (PR #142)
- chitin + H2O <=> N-Acetyl-D-glucosamine in the cytoplasm. [1,4-(N-Acetyl-beta-D-glucosaminyl)]n glycanohydrolase (EC 3.2.1.14), encoded by CTS2 or CTS1. NOTES: added after new annotation (PR #142)
- H2O + polyphosphate <=> H+ + 2 phosphate in the cytoplasm. Polyphosphate phosphohydrolase (EC 3.6.1.10, 3.6.1.-, 3.6.1.11), encoded by PPX1 or PPN1. NOTES: added after new annotation (PR #142)
- ATP [mitochondrion] + H2O [mitochondrion] + porphyrin [mitochondrion] <=> ADP [mitochondrion] + H+ [mitochondrion] + phosphate [mitochondrion] + porphyrin [cytoplasm]. Iron-sulfur clusters transporter ATM1, mitochondrial, encoded by ATM1. NOTES: added after new annotation (PR #142)
- glycerol 2-phosphate(2-) [extracellular] <=> glycerol 2-phosphate(2-) [cytoplasm]. glycerol 2-phosphate(2-) transport, no gene assigned. NOTES: added after the Biolog update (PR #149); bigg:EX_glyc2p_e;glycerol 2-phosphate(2-)_P Source
- H2O + glycerol 2-phosphate(2-) => glycerol + phosphate in the cytoplasm. Glycerol-2-phosphate phosphohydrolase (EC 3.1.3.19), no gene assigned. NOTES: added after the Biolog update (PR #149); rhea:13105;glycerol 2-phosphate(2-)_P Source
- H+ [extracellular] + O-phospho-L-threonine [extracellular] <=> H+ [cytoplasm] + O-phospho-L-threonine [cytoplasm]. L-Threonine phosphate transport in via proton symport, no gene assigned. NOTES: added after the Biolog update (PR #149); seed:rxn11407;O-phospho-L-threonine_P Source
- H2O + O-phospho-L-threonine => L-threonine + phosphate in the cytoplasm. acid phosphatase / phosphotransferase (EC 3.1.3.-), no gene assigned. NOTES: added after the Biolog update (PR #149); rhea:30579;O-phospho-L-threonine_P Source
- H+ [extracellular] + guanosine 2'-monophosphate [extracellular] <=> H+ [cytoplasm] + guanosine 2'-monophosphate [cytoplasm]. Guanosine transport via proton symport, no gene assigned. NOTES: added after the Biolog update (PR #149); guanosine 2'-monophosphate_P Source
- H2O + guanosine 2'-monophosphate => guanosine + phosphate in the cytoplasm. alkaline phosphatase (EC 3.1.3.-), no gene assigned. NOTES: added after the Biolog update (PR #149); metacyc:RXN-14512;guanosine 2'-monophosphate_P Source
- H+ [extracellular] + 3'-GMP [extracellular] <=> H+ [cytoplasm] + 3'-GMP [cytoplasm]. Guanosine transport via proton symport(for 3'-GMP), no gene assigned. NOTES: added after the Biolog update (PR #149); 3'-GMP_P Source
- H2O + 3'-GMP => guanosine + phosphate in the cytoplasm. Guanosine 3'-phosphate phosphohydrolase (EC 3.1.3.6), no gene assigned. NOTES: added after the Biolog update (PR #149); rhea:27862;3'-GMP_P Source
- H+ [extracellular] + 2-phosphoglycolate [extracellular] <=> H+ [cytoplasm] + 2-phosphoglycolate [cytoplasm]. 2-Phosphoglycolate transport in/out via proton symport, no gene assigned. NOTES: added after the Biolog update (PR #149); seed:rxn05473;2-phosphoglycolate_P Source
- H2O + 2-phosphoglycolate => phosphate + glycolate in the cytoplasm. 2-phosphoglycolate phosphohydrolase (EC 3.1.3.18), no gene assigned. NOTES: added after the Biolog update (PR #149); rhea:14369;2-phosphoglycolate_P Source
- cysteamine S-phosphate [extracellular] <=> cysteamine S-phosphate [cytoplasm]. cysteamine S-phosphate transport via proton symport, no gene assigned. NOTES: added after the Biolog update (PR #149); cysteamine S-phosphate_P Source
- H2O + cysteamine S-phosphate => phosphate + cysteamine in the cytoplasm. alkaline phosphatase (EC 3.1.3.-), no gene assigned. NOTES: added after the Biolog update (PR #149); rhea:37251;cysteamine S-phosphate_P Source
- oxygen + cysteamine => H+ + hypotaurine in the cytoplasm. Cysteamine:oxygen oxidoreductase (EC 1.13.11.19), no gene assigned. NOTES: added after the Biolog update (PR #149); rhea:14409;cysteamine S-phosphate_P Source
- H2O + NAD + hypotaurine => H+ + NADH + taurine in the cytoplasm. hypotaurine:NAD+ oxidoreductase (EC 1.8.1.3), no gene assigned. NOTES: added after the Biolog update (PR #149); rhea:17385;cysteamine S-phosphate_P Source
- taurine [cytoplasm] <=> taurine [extracellular]. taurine transport, no gene assigned.
- H+ [extracellular] + cysteamine [extracellular] <=> H+ [cytoplasm] + cysteamine [cytoplasm]. Cysteamine transport via proton antiport, no gene assigned. NOTES: added after the Biolog update (PR #149); seed:rxn12622;cysteamine S-phosphate_P Source
- H+ [extracellular] + uridine 2'-phosphate [extracellular] <=> H+ [cytoplasm] + uridine 2'-phosphate [cytoplasm]. Uridine 2'-phosphate transport in via proton symport, no gene assigned. NOTES: added after the Biolog update (PR #149); seed:rxn11403;uridine 2'-phosphate_P Source
- H2O + uridine 2'-phosphate => phosphate + uridine in the cytoplasm. alkaline phosphatase (EC 3.1.3.-), no gene assigned. NOTES: added after the Biolog update (PR #149); rhea:37355;uridine 2'-phosphate_P Source
- H+ [extracellular] + 3'-UMP [extracellular] <=> H+ [cytoplasm] + 3'-UMP [cytoplasm]. 3'-UMP transport in via proton symport, no gene assigned. NOTES: added after the Biolog update (PR #149); seed:rxn05480;3'-UMP_P Source
- H2O + 3'-UMP => phosphate + uridine in the cytoplasm. Uridine 3'-monophosphate phosphohydrolase (EC 3.1.3.6), no gene assigned. NOTES: added after the Biolog update (PR #149); rhea:27890;3'-UMP_P Source
- H+ [extracellular] + Gly-Met [extracellular] <=> H+ [cytoplasm] + Gly-Met [cytoplasm]. Gly-Met transport via proton symport, encoded by DAL5 or PTR2. NOTES: added after the Biolog update (PR #149); seed:rxn12552;Gly-Met_N Source
- H+ [cytoplasm] + Gly-Met [cytoplasm] <=> H+ [vacuole] + Gly-Met [vacuole]. Gly-Met transport via proton symport, no gene assigned. NOTES: added after the Biolog update (PR #149); seed:rxn12552;Gly-Met_N Source
- H2O + Gly-Met => L-methionine + L-glycine in the vacuole. dipeptidase (EC 3.4.13.18), no gene assigned. NOTES: added after the Biolog update (PR #149); rhea:37323;Gly-Met_N Source
- H+ [extracellular] + N-phosphocreatine [extracellular] <=> H+ [cytoplasm] + N-phosphocreatine [cytoplasm]. N-phosphocreatine transport, no gene assigned. NOTES: added after the Biolog update (PR #149); N-phosphocreatine_P Source
- N-phosphocreatine => phosphate + creatinine in the cytoplasm. R07420, no gene assigned. NOTES: added after the Biolog update (PR #149); seed:rxn05129;N-phosphocreatine_P Source
- H+ [extracellular] + creatinine [extracellular] <=> H+ [cytoplasm] + creatinine [cytoplasm]. creatinine transport, no gene assigned. NOTES: added after the Biolog update (PR #149); N-phosphocreatine_P Source
- H+ [extracellular] + N(omega)-phospho-L-arginine [extracellular] <=> H+ [cytoplasm] + N(omega)-phospho-L-arginine [cytoplasm]. L-arginine phosphate transport in/out via proton symport, no gene assigned. NOTES: added after the Biolog update (PR #149); seed:rxn05502;N(omega)-phospho-L-arginine_P Source
- H+ [extracellular] + triphosphate [extracellular] <=> H+ [cytoplasm] + triphosphate [cytoplasm]. Tripolyphosphate transport in via proton symport, no gene assigned. NOTES: added after the Biolog update (PR #149); seed:rxn05717;triphosphate_P Source
- H2O + triphosphate => diphosphate + phosphate in the cytoplasm. Triphosphate phosphohydrolase (EC 3.6.1.25), encoded by PPX1 or PPN1. NOTES: added after the Biolog update (PR #149); rhea:14157;triphosphate_P Source
- H+ [extracellular] + cytidine 2'-phosphate [extracellular] <=> H+ [cytoplasm] + cytidine 2'-phosphate [cytoplasm]. Cytidine- 2'- Monophosphate transport in via proton symport, no gene assigned. NOTES: added after the Biolog update (PR #149); seed:rxn05724;cytidine 2'-phosphate_P Source
- H2O + cytidine 2'-phosphate => cytidine + phosphate in the cytoplasm. alkaline phosphatase (EC 3.1.3.-), no gene assigned. NOTES: added after the Biolog update (PR #149); rhea:37351;cytidine 2'-phosphate_P Source
- H+ [extracellular] + 2',3'-cyclic UMP [extracellular] <=> H+ [cytoplasm] + 2',3'-cyclic UMP [cytoplasm]. 2',3'-Cyclic UMP transport in via proton symport, no gene assigned. NOTES: added after the Biolog update (PR #149); seed:rxn11402;2',3'-cyclic UMP_P Source
- H2O + 2',3'-cyclic UMP => H+ + uridine 2'-phosphate in the cytoplasm. cyclic phosphodiesterase (EC 3.1.4.37), no gene assigned. NOTES: added after the Biolog update (PR #149); rhea:37239;2',3'-cyclic UMP_P Source
- H+ [extracellular] + 3-sulfino-L-alanine [extracellular] <=> H+ [cytoplasm] + 3-sulfino-L-alanine [cytoplasm]. 3-Sulfino-L-alanine transport via proton antiport, no gene assigned. NOTES: added after the Biolog update (PR #149); seed:rxn12567;3-sulfino-L-alanine_S Source